UDP-D-xylose biosynthesis

Organism: Arachis ipaensis
Source: Plant Reactome R-AIP-1119563

Inferred computationally, by protein orthology, from the curated rice pathway; names of forms and residue numbers follow that pathway's proteins.

Part of: Carbohydrate metabolism

Steps in order:

Step 1. UDP-glucose 6-dehydrogenase
Inputs: UDP-Glc + H2O + 2 NAD+
Outputs: UDP-GlcA + 2 NADH
Takes place in: cytosol
Enzyme or catalyst: Homologues of UDP-glucose 6-dehydrogenase (LOC_OS12G25690.1), UDP-glucose 6-dehydrogenase activity (EC 1.1.1.22)
Where:
  UDP-Glc = UDP-alpha-D-glucose(2-)
  UDP-GlcA = UDP-alpha-D-glucuronate(3-)
  Homologues of UDP-glucose 6-dehydrogenase (LOC_OS12G25690.1) = any of Araip.BLR6D, Araip.4P78F, Araip.FD3D0, Araip.Q9BYH
Follows, from another pathway: UDP-glucose 4-epimerase (in Galactose degradation II)
Leads to: step 2

Step 2. UDP-glucuronate decarboxylase
Inputs: UDP-GlcA
Outputs: UDP-Xyl + CO2
Takes place in: cytosol
Enzyme or catalyst: UDP-glucuronate decarboxylase., UDP-glucuronate decarboxylase activity (EC 4.1.1.35)
Where:
  UDP-Xyl = UDP-alpha-D-xylose(2-)
  UDP-glucuronate decarboxylase. = any of Homologues of NAD dependent epimerase/dehydratase family domain containing protein (LOC_OS03G16980.1), Homologues of UDP-D-apiose/UDP-D-xylose synthase (LOC_Os01g73790)
  Homologues of NAD dependent epimerase/dehydratase family domain containing protein (LOC_OS03G16980.1) = any of Araip.V5PPP, Araip.I2Y83, Araip.S12BL, Araip.QUX0P, Araip.UGL36
  Homologues of UDP-D-apiose/UDP-D-xylose synthase (LOC_Os01g73790) = any of Araip.KVY6T, Araip.4U0UR, Araip.9C8LR

Members (12): Araip.4P78F, Araip.4U0UR, Araip.9C8LR, Araip.BLR6D, Araip.FD3D0, Araip.I2Y83, Araip.KVY6T, Araip.Q9BYH, Araip.QUX0P, Araip.S12BL, Araip.UGL36, Araip.V5PPP